EMBL GEMs Lactobacillus diolivorans DSM 14421: Pentose and glucuronate interconversions
Organism: Lactobacillus diolivorans DSM 14421
3 reactions and 2 genes.
The model file names no subsystems; reactions are grouped by the subsystem or pathway that their identifiers have in BiGG, VMH, KEGG or MetaCyc, so a group may be only a fragment of its pathway.

- 2 H2O + Alpha-L-Arabinan (3 subunits) -> 3 L-Arabinose in the extracellular space. Alpha-N-arabinofuranosidase, encoded by WP_057864051.1.
- H+ [extracellular space] + Ribitol [extracellular space] -> H+ [cytosol] + Ribitol [cytosol]. Ribitol transport in via proton symporter, no gene assigned.
- Nicotinamide adenine dinucleotide + Ribitol <-> H+ + Nicotinamide adenine dinucleotide - reduced + D-Ribulose in the cytosol. Ribitol dehydrogenase (EC 1.1.1.56), encoded by WP_057864798.1.

Genes: WP_057864051.1, WP_057864798.1